Glycine, serine, alanine, and threonine metabolism in Alloprevotella sp. oral taxon 473
Subsystem of Prevotella sp oral taxon 473 str F0040 (ModelSEED/AGORA2_models), a genome-scale metabolic model of Alloprevotella sp. oral taxon 473. It holds 3 reactions and 4 genes.
The model file names no subsystems; reactions are grouped by the subsystem or pathway that their identifiers have in BiGG, VMH, KEGG or MetaCyc, so a group may be only a fragment of its pathway.

1. aspartate kinase, irreversible (ASPKi)
   L-aspartate + ATP -> 4-Phospho-L-aspartate + ADP  (cytoplasm)
   Genes: HMPREF9999_RS01615 or HMPREF9999_RS05995

2. homoserine dehydrogenase (NADH) (HSDx), EC 1.1.1.3
   L-homoserine + Nicotinamide adenine dinucleotide <-> L-Aspartate 4-semialdehyde + proton + Nicotinamide adenine dinucleotide - reduced  (cytoplasm)
   Genes: HMPREF9999_RS01615
   MetaNetX MNXR3044

3. 3-Phospho-D-glycerateNAD+ 2-oxidoreductase (PGCDr), EC 1.1.1.95
   3-Phospho-D-glycerate + Nicotinamide adenine dinucleotide <-> 3-phosphonatooxypyruvate(3-) + proton + Nicotinamide adenine dinucleotide - reduced  (cytoplasm)
   Genes: HMPREF9999_RS04610 or HMPREF9999_RS00575
   MetaNetX MNXR4184